Tetrapyrrole biosynthesis I

Organism: Dioscorea rotundata
Source: Plant Reactome R-DRO-4827054; GO: tetrapyrrole biosynthetic process (GO:0033014)

Inferred computationally, by protein orthology, from the curated rice pathway; names of forms and residue numbers follow that pathway's proteins.

Part of: Cofactor biosyntheses

Steps in order:

(1) glutamate-1-semialdehyde 2,1-aminomutase
glutamate-1-semialdehyde -> 5-amino-levulinate
Location: plastid stroma
Catalysed by: LOC120279473, glutamate-1-semialdehyde 2,1-aminomutase activity (EC 5.4.3.8)
Where:
  glutamate-1-semialdehyde = (S)-4-amino-5-oxopentanoic acid
  5-amino-levulinate = 5-ammoniolevulinate
Leads to: step 2

(2) porphobilinogen synthase
2 5-amino-levulinate -> PBG + 2 H2O
Location: plastid stroma
Catalysed by: LOC120251970, porphobilinogen synthase activity (EC 4.2.1.24)
Where:
  PBG = porphobilinogen(1-)
Leads to: step 3

(3) hydroxymethylbilane synthase
4 PBG + H2O -> 4 NH3 + HMBL
Location: plastid stroma
Catalysed by: LOC120282207, hydroxymethylbilane synthase activity (EC 2.5.1.61)
Where:
  HMBL = preuroporphyrinogen(8-)
Leads to: step 4

(4) uroporphyrinogen-III synthase
HMBL -> H2O + uroporphyrinogen-III
Location: plastid stroma
Catalysed by: LOC120250214, uroporphyrinogen-III synthase activity (EC 4.2.1.75)

Members (4): LOC120250214, LOC120251970, LOC120279473, LOC120282207